LPS lipid A biosynthesis in Pandoraea horticolens

Class: Bacterial outer membrane biogenesis. Proteins placed by automatic annotation (unreviewed entries).

Member: UDP-N-acetylglucosamine diphosphorylase (EC 2.7.7.23); glucosamine-1-phosphate N-acetyltransferase (EC 2.3.1.157). Genes: glmU (PHO31112_00300, A0A5E4RQR1)
  N-acetyl-alpha-D-glucosamine 1-phosphate + UTP + H(+) = UDP-N-acetyl-alpha-D-glucosamine + diphosphate [RHEA:13509]
  alpha-D-glucosamine 1-phosphate + acetyl-CoA = N-acetyl-alpha-D-glucosamine 1-phosphate + CoA + H(+) [RHEA:13725]
Member: UDP-3-O-(3-hydroxymyristoyl)glucosamine N-acyltransferase (EC 2.3.1.191). Genes: lpxD (PHO31112_04673, A0A5E4YQM5)
  a UDP-3-O-[(3R)-3-hydroxyacyl]-alpha-D-glucosamine + a (3R)-hydroxyacyl-[ACP] = a UDP-2-N,3-O-bis[(3R)-3-hydroxyacyl]-alpha-D-glucosamine + holo-[ACP] + H(+) [RHEA:53836]
Member: lipid-A-disaccharide synthase (EC 2.4.1.182). Genes: lpxB (PHO31112_04670, A0A5E4YQ74)
  a lipid X + a UDP-2-N,3-O-bis[(3R)-3-hydroxyacyl]-alpha-D-glucosamine = a lipid A disaccharide + UDP + H(+) [RHEA:67828]
